One subsystem of AGORA2 Lactobacillus animalis ERR2221125, a genome-scale metabolic model of Lactobacillus animalis ERR2221125, version 2.01: 8 reactions and 9 genes.
Reactions are grouped by the subsystem they have in other AGORA2 strains.

- 5-amino-1-(5-phospho-D-ribosyl)imidazole-4-carboxylate + proton -> 5-amino-1-(5-phospho-D-ribosyl)imidazole + Carbon dioxide in the cytoplasm. 5aizc decarboxylase (EC 4.1.1.21), encoded by (ERR2221125.contigs.RAST.CDS.1802 and (ERR2221125.contigs.RAST.CDS.801 or ERR2221125.contigs.RAST.CDS.1801)) or ERR2221125.contigs.RAST.CDS.801 or ERR2221125.contigs.RAST.CDS.1801 or ERR2221125.contigs.RAST.CDS.1802.
- Adenosine + Water -> Adenine + D-ribose in the cytoplasm. adenosine hydrolase (EC 3.2.2.8), encoded by ERR2221125.contigs.RAST.CDS.1399 or ERR2221125.contigs.RAST.CDS.617 or ERR2221125.contigs.RAST.CDS.1945.
- 2-deoxyadenosine + hydrogenphosphate <-> 2-Deoxy-D-ribose 1-phosphate + Adenine in the cytoplasm. Purine-Nucleoside Phosphorylase (Deoxyadenosine) (EC 2.4.2.1), encoded by ERR2221125.contigs.RAST.CDS.593.
- Deoxyguanosine + hydrogenphosphate <-> 2-Deoxy-D-ribose 1-phosphate + Guanine in the cytoplasm. Purine-Nucleoside Phosphorylase (Deoxyguanosine) (EC 2.4.2.1, 2.4.2.4), encoded by ERR2221125.contigs.RAST.CDS.593.
- Deoxyinosine + hydrogenphosphate <-> 2-Deoxy-D-ribose 1-phosphate + Hypoxanthine in the cytoplasm. Purine-Nucleoside Phosphorylase (Deoxyinosine) (EC 2.4.2.1, 2.4.2.4), encoded by ERR2221125.contigs.RAST.CDS.593.
- Inosine + hydrogenphosphate <-> Hypoxanthine + alpha-D-Ribose 1-phosphate in the cytoplasm. Purine-Nucleoside Phosphorylase (Inosine) (EC 2.4.2.1, 2.4.2.15), encoded by ERR2221125.contigs.RAST.CDS.593.
- Guanosine + hydrogenphosphate <-> Guanine + alpha-D-Ribose 1-phosphate in the cytoplasm. Purine-Nucleoside Phosphorylase (Guanosine) (EC 2.4.2.1, 2.4.2.15), encoded by ERR2221125.contigs.RAST.CDS.593.
- 5-Phospho-alpha-D-ribose 1-diphosphate + Xanthine -> Diphosphate + Xanthosine 5-phosphate in the cytoplasm. xanthine phosphoribosyltransferase (EC 2.4.2.22, 2.4.2.8), encoded by ERR2221125.contigs.RAST.CDS.652 or ERR2221125.contigs.RAST.CDS.803.

Genes: ERR2221125.contigs.RAST.CDS.1802, ERR2221125.contigs.RAST.CDS.801, ERR2221125.contigs.RAST.CDS.1801, ERR2221125.contigs.RAST.CDS.1399, ERR2221125.contigs.RAST.CDS.617, ERR2221125.contigs.RAST.CDS.1945, ERR2221125.contigs.RAST.CDS.593, ERR2221125.contigs.RAST.CDS.652, ERR2221125.contigs.RAST.CDS.803

Subsystem: Purine catabolism